A KEGG organism pathway
Organism: Candidatus Methanosuratincola verstraetei (Prokaryotes > Archaea > Thermoproteota > Methanosuratincola)
Genes are placed on KEGG's reference pathway by orthology. The organism may not use every step.
Only part of this genome's gene assignments is listed here.

Reaction sequence 1 (genes listed for only part of it):
Step 1: Phosphoenolpyruvate + D-Erythrose 4-phosphate => 2-Dehydro-3-deoxy-D-arabino-heptonate 7-phosphate. Phosphoenolpyruvate + D-Erythrose 4-phosphate + H2O <=> 2-Dehydro-3-deoxy-D-arabino-heptonate 7-phosphate + Orthophosphate (R01826, EC 2.5.1.54). Catalysed by 3-deoxy-7-phosphoheptulonate synthase: aroF (ACO0C9_03890).
Step 2: 2-Dehydro-3-deoxy-D-arabino-heptonate 7-phosphate => 3-Dehydroquinate. 2-Dehydro-3-deoxy-D-arabino-heptonate 7-phosphate <=> 3-Dehydroquinate + Orthophosphate (R03083, EC 4.2.3.4). Catalysed by 3-dehydroquinate synthase: aroB (ACO0C9_03895).
Step 3: 3-Dehydroquinate <=> 3-Dehydroshikimate. Reaction R03084.
Step 4: 3-Dehydroshikimate <=> Shikimate. Reaction R02413.
Step 5: Shikimate => Shikimate 3-phosphate. Reaction R02412.
Step 6: Shikimate 3-phosphate <=> 5-O-(1-Carboxyvinyl)-3-phosphoshikimate. Phosphoenolpyruvate + Shikimate 3-phosphate <=> Orthophosphate + 5-O-(1-Carboxyvinyl)-3-phosphoshikimate (R03460, EC 2.5.1.19). Catalysed by 3-phosphoshikimate 1-carboxyvinyltransferase: aroA (ACO0C9_03915).
Step 7: 5-O-(1-Carboxyvinyl)-3-phosphoshikimate => Chorismate. 5-O-(1-Carboxyvinyl)-3-phosphoshikimate <=> Chorismate + Orthophosphate (R01714, EC 4.2.3.5). Catalysed by chorismate synthase: aroC (ACO0C9_03920).

Further reactions:
* Indoleglycerol phosphate <=> L-Tryptophan. L-Serine + Indoleglycerol phosphate <=> L-Tryptophan + D-Glyceraldehyde 3-phosphate + H2O (R02722, EC 4.2.1.20). Catalysed by tryptophan synthase beta chain: ACO0C9_07105.
* Chorismate <=> Prephenate (R01715, EC 5.4.99.5). Catalysed by chorismate mutase / prephenate dehydratase: pheA (ACO0C9_03925).
* Prephenate => Phenylpyruvate. Prephenate <=> Phenylpyruvate + H2O + CO2 (R01373, EC 4.2.1.51). Catalysed by chorismate mutase / prephenate dehydratase: pheA.
* Phenylpyruvate <=> L-Phenylalanine. L-Phenylalanine + 2-Oxoglutarate <=> Phenylpyruvate + L-Glutamate (R00694, EC 2.6.1.9). Catalysed by histidinol-phosphate aminotransferase: hisC (ACO0C9_00525).
* 3-(4-Hydroxyphenyl)pyruvate <=> L-Tyrosine. L-Tyrosine + 2-Oxoglutarate <=> 3-(4-Hydroxyphenyl)pyruvate + L-Glutamate (R00734, EC 2.6.1.9). Catalysed by histidinol-phosphate aminotransferase: hisC.
* L-Arogenate => L-Phenylalanine. L-Arogenate <=> L-Phenylalanine + H2O + CO2 (R00691, EC 4.2.1.51). Catalysed by chorismate mutase / prephenate dehydratase: pheA.
* Indoleglycerol phosphate <=> Indole. Indoleglycerol phosphate <=> Indole + D-Glyceraldehyde 3-phosphate (R02340, EC 4.2.1.20). Catalysed by tryptophan synthase beta chain: ACO0C9_07105.
* Indole => L-Tryptophan. L-Serine + Indole <=> L-Tryptophan + H2O (R00674, EC 4.2.1.20). Catalysed by tryptophan synthase beta chain: ACO0C9_07105.

The pathway described above: Phenylalanine, tyrosine and tryptophan biosynthesis - Candidatus Methanosuratincola verstraetei
KEGG pathway mvj00400
Class: Metabolism > Amino acid metabolism

Modules complete in this genome:
* Shikimate pathway, phosphoenolpyruvate + erythrose-4P => chorismate (M00022)
